Organism: Pleionea mediterranea. Proteins placed by automatic annotation (unreviewed entries).

Sub-pathway: L-homoserine from L-aspartate
Step 1 of 3: aspartate kinase (EC 2.7.2.4). Genes: C8D97_102378 (A0A316G264)
  L-aspartate + ATP = 4-phospho-L-aspartate + ADP [RHEA:23776]
Step 1 of 3: aspartate kinase (EC 2.7.2.4); homoserine dehydrogenase (EC 1.1.1.3). Genes: C8D97_11145 (A0A316FHL0)
  L-aspartate + ATP = 4-phospho-L-aspartate + ADP [RHEA:23776]
  L-homoserine + NAD(+) = L-aspartate 4-semialdehyde + NADH + H(+) [RHEA:15757]
  L-homoserine + NADP(+) = L-aspartate 4-semialdehyde + NADPH + H(+) [RHEA:15761]
Step 2 of 3: aspartate-semialdehyde dehydrogenase (EC 1.2.1.11). Genes: asd (C8D97_10828, A0A316FKU3)
  L-aspartate 4-semialdehyde + phosphate + NADP(+) = 4-phospho-L-aspartate + NADPH + H(+) [RHEA:24284]
Step 3 of 3: homoserine dehydrogenase (EC 1.1.1.3). Genes: C8D97_102223 (A0A316FZJ6)
  L-homoserine + NAD(+) = L-aspartate 4-semialdehyde + NADH + H(+) [RHEA:15757]
  L-homoserine + NADP(+) = L-aspartate 4-semialdehyde + NADPH + H(+) [RHEA:15761]

Sub-pathway: L-methionine from L-homocysteine (MetH route)
Step 1 of 1: methionine synthase (EC 2.1.1.13). Genes: C8D97_101154 (A0A316G319)
  (6S)-5-methyl-5,6,7,8-tetrahydrofolate + L-homocysteine = (6S)-5,6,7,8-tetrahydrofolate + L-methionine [RHEA:11172]

Not placed at a step:
Other members. Genes: C8D97_103234 (A0A316GFD8)

Pathway: L-methionine biosynthesis via de novo pathway (amino-acid biosynthesis) in Pleionea mediterranea.
